Pathways in cancer - Phodopus roborovskii (desert hamster) (part 2 of 2)
KEGG pathway prob05200
Organism: Phodopus roborovskii (desert hamster) (Eukaryotes > Animals > Mammals > Rodents)
Derived from the reference map by orthology, which does not show that the pathway is active here.

Genes:
* Mapk8 (127235390): mitogen-activated protein kinase 8 isoform X1 [K04440; EC 2.7.11.24]
* Rps6ka5 (127231066): LOW QUALITY PROTEIN: ribosomal protein S6 kinase alpha-5 [K04445; EC 2.7.11.1]
* Jak2 (127233464): tyrosine-protein kinase JAK2 isoform X1 [K04447; EC 2.7.10.2]
* Jun (127224952): transcription factor Jun [K04448]
* Tp53 (127219059): cellular tumor antigen p53 isoform X1 [K04451]
* 127231704: cellular tumor antigen p53-like [K04451]
* Max (127230719): Max protein [K04453]
* Akt3 (127223664): RAC-gamma serine/threonine-protein kinase isoform X1 [K04456; EC 2.7.11.1]
* Akt1 (127231187): RAC-alpha serine/threonine-protein kinase [K04456; EC 2.7.11.1]
* Akt2 (127239025): RAC-beta serine/threonine-protein kinase [K04456; EC 2.7.11.1]
* Mecom (127223342): histone-lysine N-methyltransferase MECOM isoform X1 [K04462; EC 2.1.1.367]
* Chuk (127233576): inhibitor of nuclear factor kappa-B kinase subunit alpha isoform X1 [K04467; EC 2.7.11.10]
* Nfkb2 (127233275): nuclear factor NF-kappa-B p100 subunit [K04469]
* Rad51 (127221633): DNA repair protein RAD51 [K04482]
* Tcf7l1 (127235531): transcription factor 7-like 1 isoform X1 [K04490]
* Tcf7l2 (127233545): transcription factor 7-like 2 isoform X1 [K04491]
* Lef1 (127223025): lymphoid enhancer-binding factor 1 isoform X1 [K04492]
* Ctbp2 (127228466): C-terminal-binding protein 2 [K04496; EC 1.1.1.428]
* Ctbp1 (127233735): C-terminal-binding protein 1 isoform X1 [K04496; EC 1.1.1.428]
* Crebbp (127219616): CREB-binding protein isoform X1 [K04498; EC 2.3.1.48]
* Ep300 (127225831): histone acetyltransferase p300 isoform X1 [K04498; EC 2.3.1.48]
* Smad2 (127234906): mothers against decapentaplegic homolog 2 [K04500]
* Smad4 (127234354): mothers against decapentaplegic homolog 4 [K04501]
* Ccnd1 (127228599): G1/S-specific cyclin-D1 [K04503]
* Ppard (127224216): peroxisome proliferator-activated receptor delta [K04504]
* 127213106: Ras homolog gene family, member A [K04513]
* 127235572: Ras homolog gene family, member A [K04513]
* Rhoa (127236589): transforming protein RhoA [K04513]
* Rock1 (127234920): rho-associated protein kinase 1 isoform X1 [K04514; EC 2.7.11.39]
* Camk2g (127214148): calcium/calmodulin-dependent protein kinase type II subunit gamma isoform X1 [K04515; EC 2.7.11.17]
* Camk2d (127223054): calcium/calmodulin-dependent protein kinase type II subunit delta isoform X1 [K04515; EC 2.7.11.17]
* Camk2b (127233865): calcium/calmodulin-dependent protein kinase type II subunit beta isoform X1 [K04515; EC 2.7.11.17]
* Camk2a (127234052): calcium/calmodulin-dependent protein kinase type II subunit alpha isoform X1 [K04515; EC 2.7.11.17]
* Gnb1 (127213531): guanine nucleotide-binding protein G(I)/G(S)/G(T) subunit beta-1 [K04536]
* Gnb2 (127237177): guanine nucleotide-binding protein G(I)/G(S)/G(T) subunit beta-2 [K04537]
* Gnb4 (127223334): guanine nucleotide-binding protein subunit beta-4 [K04538]
* Gnb5 (127231981): guanine nucleotide-binding protein subunit beta-5 [K04539]
* Gng3 (127228816): guanine nucleotide-binding protein G(I)/G(S)/G(O) subunit gamma-3 [K04540]
* Gng4 (127229769): guanine nucleotide-binding protein G(I)/G(S)/G(O) subunit gamma-4 [K04541]
* Gngt1 (127216480): guanine nucleotide-binding protein G(T) subunit gamma-T1 [K04548]
* Bcl2l1 (127228545): Bcl-2-like 1 (apoptosis regulator Bcl-X) [K04570]
* Gnai1 (127214410): guanine nucleotide-binding protein G(i) subunit alpha-1 [K04630]
* Gnai3 (127216863): guanine nucleotide-binding protein G(i) subunit alpha-3 [K04630]
* Gnai2 (127236958): guanine nucleotide-binding protein G(i) subunit alpha-2 [K04630]
* Gnas (127222787): guanine nucleotide-binding protein G(s) subunit alpha isoforms XLas isoform X1 [K04632]
* 127222868: guanine nucleotide-binding protein G(s) subunit alpha [K04632]
* 127229038: guanine nucleotide-binding protein G(q) subunit alpha [K04634]
* Gna11 (127216566): guanine nucleotide-binding protein subunit alpha-11 [K04635]
* Gna13 (127218636): guanine nucleotide-binding protein subunit alpha-13 [K04639]
* Bmp4 (127216408): bone morphogenetic protein 4 [K04662]
* Tgfbr1 (127224670): TGF-beta receptor type-1 isoform X1 [K04674; EC 2.7.11.30]
* Sp1 (127226146): transcription factor Sp1 [K04684]
* Cdkn2b (127224937): cyclin-dependent kinase inhibitor 2B [K04685]
* Ifng (127215720): interferon gamma [K04687]
* Rps6kb1 (127224001): ribosomal protein S6 kinase beta-1 isoform X1 [K04688; EC 2.7.11.1]
* Rps6kb2 (127228636): ribosomal protein S6 kinase beta-2 [K04688; EC 2.7.11.1]
* Stat3 (127216384): signal transducer and activator of transcription 3 isoform X1 [K04692]
* Pim1 (127223906): serine/threonine-protein kinase pim-1 [K04702; EC 2.7.11.1]
* Cbl (127231592): E3 ubiquitin-protein ligase CBL [K04707; EC 2.3.2.27]
* Xiap (127218100): E3 ubiquitin-protein ligase XIAP [K04725; EC 2.3.2.27]
* Bid (127236186): BH3-interacting domain death agonist [K04726]
* Nfkbia (127230598): NF-kappa-B inhibitor alpha [K04734]
* Rela (127228707): transcription factor p65 isoform X1 [K04735]
* 127219855: interleukin-3 [K04736]
* 127217573: interleukin-3 receptor subunit alpha [K04737]
* 127225745: cytokine receptor common subunit beta isoform X1 [K04738]
* 127225746: cytokine receptor common subunit beta-like isoform X1 [K04738]
* Il6r (127232640): interleukin-6 receptor subunit alpha [K05055]
* Il6st (127221151): interleukin-6 receptor subunit beta [K05060]
* Csf3r (127225324): granulocyte colony-stimulating factor receptor isoform X1 [K05061]
* Il12rb1 (127217218): interleukin-12 receptor subunit beta-1 [K05063]
* Il12rb2 (127235745): interleukin-12 receptor subunit beta-2 [K05064]
* Il23r (127235732): interleukin-23 receptor [K05065]
* Csf2ra (127231950): granulocyte-macrophage colony-stimulating factor receptor subunit alpha isoform X1 [K05066]
* Il5ra (127236061): LOW QUALITY PROTEIN: interleukin-5 receptor subunit alpha [K05067]
* 127236086: interleukin-5 receptor subunit alpha [K05067]
* Il2ra (127229952): interleukin-2 receptor subunit alpha [K05068]
* Il2rb (127225752): interleukin-2 receptor subunit beta [K05069]
* Il2rg (127218462): cytokine receptor common subunit gamma [K05070]
* Il4r (127228311): interleukin-4 receptor subunit alpha [K05071]
* Il7r (127220635): interleukin-7 receptor subunit alpha [K05072]
* Il15ra (127229817): interleukin-15 receptor subunit alpha [K05074]
* Il13ra1 (127217436): interleukin-13 receptor subunit alpha-1 [K05076]
* Epor (127231484): erythropoietin receptor isoform X1 [K05079]
* Erbb2 (127215359): receptor tyrosine-protein kinase erbB-2 [K05083; EC 2.7.10.1]
* Igf1r (127238044): insulin-like growth factor 1 receptor [K05087; EC 2.7.10.1]
* Pdgfrb (127234263): platelet-derived growth factor receptor beta isoform X1 [K05089; EC 2.7.10.1]
* Csf1r (127234180): macrophage colony-stimulating factor 1 receptor isoform X1 [K05090; EC 2.7.10.1]
* Kit (127232399): mast/stem cell growth factor receptor Kit isoform X1 [K05091; EC 2.7.10.1]
* Flt3 (127237147): receptor-type tyrosine-protein kinase FLT3 isoform X1 [K05092; EC 2.7.10.1]
* Fgfr2 (127228434): fibroblast growth factor receptor 2 isoform X1 [K05093; EC 2.7.10.1]
* Fgfr3 (127233728): fibroblast growth factor receptor 3 isoform X1 [K05094; EC 2.7.10.1]
* Fgfr4 (127229199): fibroblast growth factor receptor 4 [K05095; EC 2.7.10.1]
* Flt4 (127219362): vascular endothelial growth factor receptor 3 [K05097; EC 2.7.10.1]
* Met (127215335): hepatocyte growth factor receptor [K05099; EC 2.7.10.1]
* Ret (127236239): proto-oncogene tyrosine-protein kinase receptor Ret [K05126; EC 2.7.10.1]
* Ifnar1 (127227514): interferon alpha/beta receptor 1 isoform X1 [K05130]
* Ifnar2 (127227512): interferon alpha/beta receptor 2 [K05131]
* Ifngr1 (127215047): interferon gamma receptor 1 [K05132]
* Ifngr2 (127227515): interferon gamma receptor 2 [K05133]
* Il6 (127235558): interleukin-6 [K05405]
* Il12a (127232891): interleukin-12 subunit alpha [K05406]
* 127224801: interferon alpha-9-like [K05414]
* 127224803: interferon alpha-12-like [K05414]
* 127224841: interferon alpha-12 [K05414]
* 127224844: interferon alpha-12 [K05414]
* 127224845: interferon alpha-13-like [K05414]
* 127224846: interferon alpha-12-like [K05414]
* 127224847: interferon alpha-12-like [K05414]
* 127224848: interferon alpha-12-like [K05414]
* 127224849: interferon alpha-12-like [K05414]
* Il12b (127219792): interleukin-12 subunit beta [K05425]
* Il23a (127215845): interleukin 23 subunit alpha [K05426]
* Il5 (127219782): interleukin-5 [K05428]
* Il2 (127223186): interleukin 2 [K05429]
* Il4 (127219302): interleukin-4 [K05430]
* Il7 (127231164): interleukin-7 [K05431]
* Il15 (127237533): interleukin 15 [K05433]
* Il13 (127219301): interleukin 13 [K05435]
* Epo (127237335): erythropoietin [K05437]
* Vegfa (127236801): vascular endothelial growth factor A [K05448]
* Vegfd (127218188): vascular endothelial growth factor D isoform X1 [K05449]
* Vegfc (127220558): vascular endothelial growth factor C [K05449]
* Flt3lg (127213872): fms-related tyrosine kinase 3 ligand [K05454]
* Igf1 (127237898): insulin-like growth factor 1 [K05459]
* Hgf (127214533): hepatocyte growth factor isoform X1 [K05460]
* Kitlg (127237937): kit ligand isoform X1 [K05461]
* Lamc1 (127223408): laminin, gamma 1 [K05635]
* Lamb1 (127214856): laminin, beta 1 [K05636]
* Lama2 (127215088): laminin, alpha 1/2 [K05637]
* Lama1 (127226776): laminin, alpha 1/2 [K05637]
* Nfe2l2 (127222391): nuclear factor erythroid 2-related factor 2 [K05638]
* Cdh1 (127234412): cadherin 1, type 1, E-cadherin [K05689]
* Ctnna3 (127224059): catenin alpha [K05691]
* Ctnna1 (127235097): catenin alpha [K05691]
* Ctnna2 (127235468): catenin alpha [K05691]
* Fn1 (127226413): fibronectin 1 [K05717]
* Itgb1 (127234596): integrin beta-1 [K05719]
* Ptk2 (127235404): LOW QUALITY PROTEIN: focal adhesion kinase 1 [K05725; EC 2.7.10.2]
* Plcb4 (127221390): 1-phosphatidylinositol 4,5-bisphosphate phosphodiesterase beta-4 isoform X1 [K05858; EC 3.1.4.11]
* Plcb1 (127221392): 1-phosphatidylinositol 4,5-bisphosphate phosphodiesterase beta-1 isoform X1 [K05858; EC 3.1.4.11]
* Plcb2 (127221647): 1-phosphatidylinositol 4,5-bisphosphate phosphodiesterase beta-2 [K05858; EC 3.1.4.11]
* Plcb3 (127228774): 1-phosphatidylinositol 4,5-bisphosphate phosphodiesterase beta-3 [K05858; EC 3.1.4.11]
* Plcg2 (127234658): 1-phosphatidylinositol 4,5-bisphosphate phosphodiesterase gamma-2 [K05859; EC 3.1.4.11]
* Dll4 (127221611): delta [K06051]
* Dll1 (127237639): delta [K06051]
* Dll3 (127238922): delta [K06051]
* Jag1 (127221380): jagged-1 [K06052]
* 127226887: hairy and enhancer of split 1 [K06054]
* Hes1 (127227041): hairy and enhancer of split 1 [K06054]
* Hes5 (127213450): hairy and enhancer of split 5 [K06055]
* Hdac2 (127215145): histone deacetylase 2 [K06067; EC 3.5.1.98]
* Hdac1 (127225404): histone deacetylase 1 [K06067; EC 3.5.1.98]
* Ptch1 (127229131): protein patched homolog 1 [K06225]
* Smo (127215393): smoothened homolog [K06226]
* Sufu (127233285): suppressor of fused homolog isoform X1 [K06229]
* Gli3 (127229751): transcriptional activator GLI3 isoform X1 [K06230]
* 127215283: LOW QUALITY PROTEIN: hedgehog-interacting protein-like [K06231]
* Hhip (127237499): hedgehog-interacting protein [K06231]
* Col4a5 (127217140): collagen alpha-5(IV) chain [K06237]
* Col4a6 (127217145): collagen alpha-6(IV) chain [K06237]
* Col4a2 (127220246): collagen alpha-2(IV) chain [K06237]
* Col4a1 (127220247): collagen alpha-1(IV) chain [K06237]
* Col4a3 (127226502): collagen alpha-3(IV) chain [K06237]
* Col4a4 (127226503): collagen alpha-4(IV) chain [K06237]
* Lama5 (127222711): laminin, alpha 3/5 [K06240]
* Lama3 (127234962): laminin, alpha 3/5 [K06240]
* Lama4 (127215147): laminin, alpha 4 [K06241]
* Lamb2 (127236464): laminin, beta 2 [K06243]
* Lamb3 (127223967): laminin, beta 3 [K06244]
* Lamc2 (127223412): laminin, gamma 2 [K06246]
* Lamc3 (127222751): laminin, gamma 3 [K06247]
* Itga2b (127217149): integrin alpha-IIb [K06476]
* Itga2 (127221163): integrin alpha-2 [K06481]
* Itga3 (127236765): integrin alpha-3 isoform X1 [K06482]
* Itga6 (127222422): integrin alpha-6 isoform X1 [K06485]
* Itgav (127222344): integrin alpha V [K06487]
* Rb1 (127230188): retinoblastoma-associated protein isoform X1 [K06618]
* Abl1 (127222749): tyrosine-protein kinase ABL1 [K06619; EC 2.7.10.2]
* E2f3 (127229376): transcription factor E2F3 isoform X1 [K06620]
* Cdkn1b (127212978): cyclin-dependent kinase inhibitor 1B [K06624]
* Cdkn1a (127224199): cyclin-dependent kinase inhibitor 1 [K06625]
* Ccne2 (127232242): G1/S-specific cyclin-E1 [K06626]
* 127232412: G1/S-specific cyclin-E1 [K06626]
* Ccne1 (127238622): G1/S-specific cyclin-E1 [K06626]
* Ccna1 (127216336): cyclin-A [K06627]
* Ccna2 (127223314): cyclin-A [K06627]
* Mdm2 (127215724): E3 ubiquitin-protein ligase Mdm2 [K06643; EC 2.3.2.27]
* Dcc (127234313): deleted in colorectal carcinoma [K06765]
* Foxo1 (127216298): forkhead box protein O1 [K07201]
* Mtor (127213510): serine/threonine-protein kinase mTOR [K07203; EC 2.7.11.1]
* Ikbkb (127220313): inhibitor of nuclear factor kappa-B kinase subunit beta isoform X1 [K07209; EC 2.7.11.10]
* Ikbkg (127217362): NF-kappa-B essential modulator isoform X1 [K07210]
* Slc2a1 (127225264): solute carrier family 2, facilitated glucose transporter member 1 [K07299]
* Arhgef12 (127231577): Rho guanine nucleotide exchange factor 12 [K07532]
* Gnb3 (127212957): guanine nucleotide-binding protein G(I)/G(S)/G(T) subunit beta-3 [K07825]
* Kras (127213087): GTPase KRas isoform X1 [K07827]
* Nras (127233129): GTPase NRas [K07828]
* Rala (127229591): Ras-related protein Ral-A [K07834]
* Ralb (127236373): Ras-related protein Ral-B [K07835]
* Rac2 (127225755): ras-related C3 botulinum toxin substrate 2 [K07860]
* Rac3 (127220446): ras-related C3 botulinum toxin substrate 3 [K07861]
* Rassf5 (127236350): Ras association domain-containing protein 5 [K08015]
* Adcy1 (127233912): adenylate cyclase type 1 [K08041; EC 4.6.1.1]
* Adcy2 (127220711): adenylate cyclase type 2 isoform X1 [K08042; EC 4.6.1.1]
* Adcy3 (127220046): adenylate cyclase type 3 [K08043; EC 4.6.1.1]
* Adcy4 (127230359): adenylate cyclase type 4 [K08044; EC 4.6.1.1]
* Adcy5 (127227112): adenylate cyclase type 5 [K08045; EC 4.6.1.1]
* Adcy6 (127226028): adenylate cyclase type 6 isoform X1 [K08046; EC 4.6.1.1]
* Adcy7 (127229980): adenylate cyclase type 7 isoform X1 [K08047; EC 4.6.1.1]
* Adcy8 (127235293): adenylate cyclase type 8 isoform X1 [K08048; EC 4.6.1.1]
* Adcy9 (127219617): adenylate cyclase type 9 isoform X1 [K08049; EC 4.6.1.1]
* Hif1a (127230692): hypoxia-inducible factor 1-alpha isoform X1 [K08268]
* Runx1 (127227534): runt-related transcription factor 1 isoform X1 [K08367]
* Lpar5 (127213008): lysophosphatidic acid receptor 5 [K08390]
* Rxra (127222661): retinoid X receptor alpha [K08524]
* Rxrb (127224268): retinoid X receptor beta [K08525]
* Rxrg (127223539): retinoid X receptor gamma [K08526]
* Rara (127215615): retinoic acid receptor alpha [K08527]
* Rarb (127238261): retinoic acid receptor beta [K08528]
* Pparg (127236259): peroxisome proliferator-activated receptor gamma isoform X1 [K08530]
* Esr1 (127237696): estrogen receptor alpha [K08550]
* Esr2 (127230703): estrogen receptor beta [K08551]
* Ar (127217493): androgen receptor [K08557]
* Birc5 (127219827): baculoviral IAP repeat-containing protein 5 [K08731]
* Ralgds (127222676): ral guanine nucleotide dissociation stimulator [K08732]
* Appl1 (127216159): DCC-interacting protein 13 alpha [K08733]
* Mlh1 (127235719): DNA mismatch repair protein MLH1 [K08734]
* Msh2 (127214930): DNA mismatch repair protein MSH2 [K08735]
* Msh3 (127221056): DNA mismatch repair protein MSH3 [K08736]
* Msh6 (127214935): DNA mismatch repair protein MSH6 [K08737]
* 127222385: cytochrome c, testis-specific [K08738]
* 127231040: cytochrome c, somatic-like [K08738]
* 127231460: cytochrome c, somatic-like [K08738]
* 127235691: cytochrome c, somatic [K08738]
* Ralbp1 (127226762): RalA-binding protein 1 [K08773]
* Tgfa (127214725): LOW QUALITY PROTEIN: protransforming growth factor alpha [K08774]
* Brca2 (127237107): breast cancer 2 susceptibility protein [K08775]
* Dapk3 (127216556): LOW QUALITY PROTEIN: death-associated protein kinase 3 [K08803; EC 2.7.11.1]
* Dapk1 (127229137): death-associated protein kinase 1 [K08803; EC 2.7.11.1]
* Dapk2 (127231918): death-associated protein kinase 2 isoform X1 [K08803; EC 2.7.11.1]
* Pim2 (127218651): serine/threonine-protein kinase pim-2 [K08806; EC 2.7.11.1]
* Bcr (127224091): breakpoint cluster region protein isoform X1 [K08878; EC 2.7.11.1]
* Cebpa (127238653): CCAAT/enhancer binding protein (C/EBP), alpha [K09055]
* Hey2 (127215100): hairy and enhancer of split related with YRPW motif [K09091]
* Heyl (127225311): hairy and enhancer of split related with YRPW motif [K09091]
* Hey1 (127231179): hairy and enhancer of split related with YRPW motif [K09091]
* Epas1 (127214919): hypoxia-inducible factor 2 alpha [K09095]
* Arnt (127232980): aryl hydrocarbon receptor nuclear translocator [K09097]
* Ncoa1 (127220044): nuclear receptor coactivator 1 isoform X1 [K09101; EC 2.3.1.48]
* Ccdc6 (127224079): coiled-coil domain-containing protein 6 [K09288]
* Ncoa4 (127235417): nuclear receptor coactivator 4 [K09289]
* Tpm3 (127233030): tropomyosin alpha-3 chain isoform X1 [K09290]
* Tpr (127223394): nucleoprotein TPR [K09291]
* Tfg (127227395): protein TFG [K09292]
* Pax8 (127222556): paired box protein 8 [K09293]
* Nkx3-1 (127230225): homeobox protein Nkx-3.1 [K09348]
* E2f2 (127213278): transcription factor E2F2 isoform X1 [K09389]
* Spi1 (127222253): transcription factor PU.1 isoform X1 [K09438]
* Mitf (127236072): microphthalmia-associated transcription factor isoform X1 [K09455]
* Hsp90b1 (127237837): heat shock protein 90kDa beta [K09487]
* Egln3 (127230593): prolyl hydroxylase EGLN3 [K09592; EC 1.14.11.29]
* Egln1 (127234639): egl nine homolog 1 isoform X1 [K09592; EC 1.14.11.29]
* Egln2 (127238382): prolyl hydroxylase EGLN2 isoform X1 [K09592; EC 1.14.11.29]
* Agt (127234572): angiotensinogen [K09821]
* Traf4 (127218862): TNF receptor-associated factor 4 [K09848]
* Traf5 (127223954): TNF receptor-associated factor 5 [K09849]
* Rassf1 (127236982): Ras association domain-containing protein 1 [K09850]
* 127232097: C-X-C motif chemokine 15 [K10030]
* Cxcl12 (127236246): C-X-C motif chemokine 12 [K10031]
* Runx1t1 (127232057): CBFA2/RNUX1 translocation partner 1 [K10053]
* Pml (127231823): E3 SUMO-protein ligase PML [K10054; EC 2.3.2.-]
* Zbtb16 (127231672): zinc finger and BTB domain-containing protein 16 [K10055]
* Jup (127216022): junction plakoglobin [K10056]
* Pmaip1 (127234185): phorbol-12-myristate-13-acetate-induced protein 1 [K10131]
* Bbc3 (127238352): Bcl-2-binding component 3 [K10132]
* Ddb2 (127222248): DNA damage-binding protein 2 [K10140]
* Ccnd2 (127213021): G1/S-specific cyclin-D2 [K10151]
* 127214752: G1/S-specific cyclin-D3 [K10152]
* Ccnd3 (127236785): G1/S-specific cyclin-D3 [K10152]
* Keap1 (127231272): kelch-like protein 19 [K10456]
* Zbtb17 (127213188): zinc finger and BTB domain-containing protein 17 [K10500]
* Ptch2 (127225206): patched 2 [K11101]
* Tert (127220862): telomerase reverse transcriptase [K11126; EC 2.7.7.49]
* Jak1 (127224978): tyrosine-protein kinase JAK1 [K11217; EC 2.7.10.2]
* Jak3 (127217225): tyrosine-protein kinase JAK3 [K11218; EC 2.7.10.2]
* Stat1 (127226208): signal transducer and activator of transcription 1-alpha/beta [K11220]
* Stat2 (127215637): signal transducer and activator of transcription 2 [K11221]
* Stat4 (127226209): signal transducer and activator of transcription 4 [K11222]
* 127216372: signal transducer and activator of transcription 5A [K11223]
* Stat5b (127216001): signal transducer and activator of transcription 5B [K11224]
* Stat6 (127215657): signal transducer and activator of transcription 6 [K11225]
* Ncoa3 (127223508): nuclear receptor coactivator 3 isoform X1 [K11256; EC 2.3.1.48]
* Ptgs2 (127223393): prostaglandin G/H synthase 2 [K11987; EC 1.14.99.1]
* Shh (127235756): sonic hedgehog protein [K11988]
* Arhgef1 (127238946): Rho guanine nucleotide exchange factor 1 [K12330]
* Arhgef11 (127232763): Rho guanine nucleotide exchange factor 11 [K12331]
* Rasgrp2 (127228740): RAS guanyl-releasing protein 2 [K12361]
* Rasgrp3 (127220138): RAS guanyl-releasing protein 3 [K12362]
* Rasgrp4 (127238435): RAS guanyl-releasing protein 4 [K12363]
* Nos2 (127218827): nitric oxide synthase, inducible [K13241; EC 1.14.13.39]
* Tgfb1 (127238425): transforming growth factor beta-1 proprotein [K13375]
* Tgfb2 (127223750): transforming growth factor beta-2 proprotein isoform X1 [K13376]
* Tgfb3 (127230997): transforming growth factor beta-3 [K13377]
* Igf2 (127228570): insulin-like growth factor 2 [K13769]
* Bak1 (127224244): bcl-2 homologous antagonist/killer isoform X1 [K14021]
* Eml4 (127214894): echinoderm microtubule-associated protein-like 4 [K15420]
* Arnt2 (127238093): aryl hydrocarbon receptor nuclear translocator 2 [K15589]
* 127232873: baculoviral IAP repeat-containing protein 2 isoform X1 [K16060]
* Birc7 (127222534): baculoviral IAP repeat-containing protein 7/8 [K16061]
* Bcl2l11 (127221472): Bcl-2-like protein 11 [K16341]
* Edn1 (127229299): endothelin-1 [K16366]
* Gli1 (127215672): zinc finger protein GLI1 [K16797]
* Gli2 (127236410): zinc finger protein GLI2 [K16798]
* Vegfb (127228778): vascular endothelial growth factor B isoform X1 [K16858]
* Pgf (127230983): placenta growth factor [K16859]
* Pdgfb (127225799): platelet-derived growth factor subunit B isoform X1 [K17386]
* Rock2 (127219989): rho-associated protein kinase 2 [K17388; EC 2.7.11.39]
* E2f1 (127228116): transcription factor E2F1 [K17454]
* Fgf1 (127234192): fibroblast growth factor 1 isoform X1 [K18496]
* Fgf2 (127223306): fibroblast growth factor 2 [K18497]
* Kif7 (127238154): kinesin-like protein KIF7 isoform X1 [K18806]
* Plekhg5 (127213452): pleckstrin homology domain-containing family G member 5 [K19464]
* Prkcb (127228289): protein kinase C beta type [K19662; EC 2.7.11.13]
* Prkcg (127238613): protein kinase C gamma type [K19663; EC 2.7.11.13]
* Notch2 (127232833): Notch 2 [K20994]
* Notch3 (127216672): Notch 3 [K20995]
* Notch4 (127224295): Notch 4 [K20996]
* Bmp2 (127221395): bone morphogenetic protein 2 [K21283]
* Jag2 (127231193): jagged-2 [K21635]
* Txnrd2 (127226898): thioredoxin reductase 2, mitochondrial isoform X1 [K22182; EC 1.8.1.9]
* Txnrd3 (127235966): thioredoxin reductase 3 [K22182; EC 1.8.1.9]
* Txnrd1 (127237813): thioredoxin reductase 1, cytoplasmic [K22182; EC 1.8.1.9]
* Fgf23 (127212948): fibroblast growth factor 23 [K22428]
* Fgf21 (127213944): fibroblast growth factor 21 [K22429]
* Fgf19 (127227743): fibroblast growth factor 19 [K22603]
* Smad3 (127231871): mothers against decapentaplegic homolog 3 [K23605]
* 127228622: glutathione S-transferase P [K23790; EC 2.5.1.18]
